Flp/Tad pili in Geitlerinema PCC 7407

Genome GCF_000317045.1 (Cyanobacteriota); 1 of 12 orthologous groups present.

- TadD, Flp/Tad pilus assembly pilotin TadD, contains TPR repeats (COG5010): GEI7407_RS11470 (WP_051030756.1, 282 aa), GEI7407_RS17740 (WP_015173591.1, 868 aa), GEI7407_RS19245 (WP_190274165.1, 2219 aa)
Not found in this genome: CpaA (COG4960), CpaB (COG3745), CpaC (COG4964), CpaE (COG4963), CpaF (COG4962), Flp (COG3847), RcpB (COG6008), TadB (COG4965), TadC (COG2064), TadE (COG4961), TadF (COG6007)
